AMP biosynthesis via salvage pathway in Arminella tubonensis

Class: Purine metabolism. Proteins placed by automatic annotation (unreviewed entries).

Sub-pathway: AMP from ADP
Step 1 of 1: adenylate kinase (EC 2.7.4.3). Genes: adk (CPY51_00340, A0A2W4F4F4)
  AMP + ATP = 2 ADP [RHEA:12973]

Sub-pathway: AMP from adenine
Step 1 of 1: adenine phosphoribosyltransferase (EC 2.4.2.7). Genes: apt (CPY51_13100, A0A2W4D9K1)
  AMP + diphosphate = 5-phospho-alpha-D-ribose 1-diphosphate + adenine [RHEA:16609]
